A KEGG organism pathway
Organism: Leclercia sp. W17 (Prokaryotes > Bacteria > Enterobacteria > Leclercia)
Genes are placed on KEGG's reference pathway by orthology. The organism may not use every step.

Reaction sequence 1 (genes listed for only part of it):
(1) GTP => Formamidopyrimidine nucleoside triphosphate. GTP + H2O <=> Formamidopyrimidine nucleoside triphosphate (R00428, EC 3.5.4.16). Catalysed by GTP cyclohydrolase IA: DVA44_07455.
(2) Formamidopyrimidine nucleoside triphosphate => 2,5-Diaminopyrimidine nucleoside triphosphate. Formamidopyrimidine nucleoside triphosphate + H2O <=> 2,5-Diaminopyrimidine nucleoside triphosphate + Formate (R05046, EC 3.5.4.16). Catalysed by GTP cyclohydrolase IA: DVA44_07455.
(3) 2,5-Diaminopyrimidine nucleoside triphosphate <=> 2,5-Diamino-6-(5'-triphosphoryl-3',4'-trihydroxy-2'-oxopentyl)-amino-4-oxopyrimidine (R05048, EC 3.5.4.16). Catalysed by GTP cyclohydrolase IA: DVA44_07455.
(4) 2,5-Diamino-6-(5'-triphosphoryl-3',4'-trihydroxy-2'-oxopentyl)-amino-4-oxopyrimidine => 7,8-Dihydroneopterin 3'-triphosphate. 7,8-Dihydroneopterin 3'-triphosphate + H2O <=> 2,5-Diamino-6-(5'-triphosphoryl-3',4'-trihydroxy-2'-oxopentyl)-amino-4-oxopyrimidine (R04639, EC 3.5.4.16). Catalysed by GTP cyclohydrolase IA: DVA44_07455.
(5) 7,8-Dihydroneopterin 3'-triphosphate => Dihydroneopterin phosphate. 7,8-Dihydroneopterin 3'-triphosphate + H2O <=> Dihydroneopterin phosphate + Diphosphate (R04638, EC 3.6.1.67). Catalysed by dihydroneopterin triphosphate diphosphatase: DVA44_09170.
(6) Dihydroneopterin phosphate => 7,8-Dihydroneopterin. Reaction R04621. No gene is listed for this step.
(7) 7,8-Dihydroneopterin => 6-(Hydroxymethyl)-7,8-dihydropterin. 7,8-Dihydroneopterin <=> Glycolaldehyde + 6-(Hydroxymethyl)-7,8-dihydropterin (R03504, EC 4.1.2.25). Catalysed by 7,8-dihydroneopterin aldolase/epimerase/oxygenase: DVA44_03425.
(8) 6-(Hydroxymethyl)-7,8-dihydropterin => 6-Hydroxymethyl-7,8-dihydropterin diphosphate. ATP + 6-(Hydroxymethyl)-7,8-dihydropterin <=> AMP + 6-Hydroxymethyl-7,8-dihydropterin diphosphate (R03503, EC 2.7.6.3). Catalysed by 2-amino-4-hydroxy-6-hydroxymethyldihydropteridine diphosphokinase: DVA44_19920.
(9) From the product of step 7: 6-(Hydroxymethyl)-7,8-dihydropterin => Dihydropteroate. 6-(Hydroxymethyl)-7,8-dihydropterin + 4-Aminobenzoate <=> Dihydropteroate + H2O (R03066, EC 2.5.1.15). Catalysed by dihydropteroate synthase: DVA44_02790.
(10) From the product of step 8: 6-Hydroxymethyl-7,8-dihydropterin diphosphate => Dihydropteroate. 6-Hydroxymethyl-7,8-dihydropterin diphosphate + 4-Aminobenzoate <=> Diphosphate + Dihydropteroate (R03067, EC 2.5.1.15). Catalysed by dihydropteroate synthase: DVA44_02790.
(11) Dihydropteroate => Dihydrofolate. ATP + Dihydropteroate + L-Glutamate <=> ADP + Orthophosphate + Dihydrofolate (R02237, EC 6.3.2.12, 6.3.2.17). Catalysed by dihydrofolate synthase / folylpolyglutamate synthase: DVA44_06825.
(12) Dihydrofolate <=> Tetrahydrofolate. Tetrahydrofolate + NAD+ <=> Dihydrofolate + NADH + H+ (R00936, EC 1.5.1.3). Catalysed by dihydrofolate reductase: DVA44_20355; dihydromonapterin reductase / dihydrofolate reductase: DVA44_13045. Alternatively: Tetrahydrofolate + NADP+ <=> Dihydrofolate + NADPH + H+ (R00939, EC 1.5.1.3). Catalysed by dihydrofolate reductase: DVA44_20355; dihydromonapterin reductase / dihydrofolate reductase: DVA44_13045.

Reaction sequence 2:
(1) GTP => Formamidopyrimidine nucleoside triphosphate. Reaction R00428 (DVA44_07455), as in step 1 of reaction sequence 1.
(2) Formamidopyrimidine nucleoside triphosphate => 2,5-Diaminopyrimidine nucleoside triphosphate. Reaction R05046 (DVA44_07455), as in step 2 of reaction sequence 1.
(3) 2,5-Diaminopyrimidine nucleoside triphosphate => 2,5-Diamino-6-(5'-triphosphoryl-3',4'-trihydroxy-2'-oxopentyl)-amino-4-oxopyrimidine. Reaction R05048 (DVA44_07455), as in step 3 of reaction sequence 1.
(4) 2,5-Diamino-6-(5'-triphosphoryl-3',4'-trihydroxy-2'-oxopentyl)-amino-4-oxopyrimidine => 7,8-Dihydroneopterin 3'-triphosphate. Reaction R04639 (DVA44_07455), as in step 4 of reaction sequence 1.
(5) 7,8-Dihydroneopterin 3'-triphosphate => 6-Carboxy-5,6,7,8-tetrahydropterin. 7,8-Dihydroneopterin 3'-triphosphate + H2O <=> 6-Carboxy-5,6,7,8-tetrahydropterin + Acetaldehyde + Triphosphate (R09959, EC 4.1.2.50). Catalysed by 6-pyruvoyltetrahydropterin/6-carboxytetrahydropterin synthase: queD (DVA44_04775).
(6) 6-Carboxy-5,6,7,8-tetrahydropterin => 7-Carboxy-7-carbaguanine. 6-Carboxy-5,6,7,8-tetrahydropterin <=> 7-Carboxy-7-carbaguanine + Ammonia (R10002, EC 4.3.99.3). Catalysed by 7-carboxy-7-deazaguanine synthase: DVA44_04755.
(7) 7-Carboxy-7-carbaguanine => 7-Cyano-7-carbaguanine. 2 ATP + Ammonia + 7-Carboxy-7-carbaguanine <=> 2 AMP + 2 Diphosphate + 7-Cyano-7-carbaguanine (R09978, EC 6.3.4.20). Catalysed by 7-cyano-7-deazaguanine synthase: DVA44_18585.
(8) 7-Cyano-7-carbaguanine => 7-Aminomethyl-7-carbaguanine. 7-Aminomethyl-7-carbaguanine + 2 NADP+ <=> 7-Cyano-7-carbaguanine + 2 NADPH + 2 H+ (R07605, EC 1.7.1.13). Catalysed by 7-cyano-7-deazaguanine reductase: DVA44_04675.

Reaction sequence 3:
(1) GTP => (8S)-3',8-Cyclo-7,8-dihydroguanosine 5'-triphosphate. GTP + S-Adenosyl-L-methionine + Reduced acceptor <=> (8S)-3',8-Cyclo-7,8-dihydroguanosine 5'-triphosphate + 5'-Deoxyadenosine + L-Methionine + Acceptor (R09394, EC 4.1.99.22). Catalysed by GTP 3',8-cyclase: DVA44_16930.
(2) (8S)-3',8-Cyclo-7,8-dihydroguanosine 5'-triphosphate => Precursor Z. (8S)-3',8-Cyclo-7,8-dihydroguanosine 5'-triphosphate + H2O <=> Precursor Z + Diphosphate (R11372, EC 4.6.1.17). Catalysed by cyclic pyranopterin monophosphate synthase: moaC (DVA44_16920).
(3) Precursor Z => Molybdopterin. Precursor Z + 2 Thiocarboxy-[sulfur-carrier protein] <=> Molybdopterin + 2 Sulfur-carrier protein (R09395, EC 2.8.1.12). Catalysed by molybdopterin synthase catalytic subunit: DVA44_16910.
(4) Molybdopterin => Adenylated molybdopterin. ATP + Molybdopterin <=> Diphosphate + Adenylated molybdopterin (R09726, EC 2.7.7.75). Catalysed by molybdopterin adenylyltransferase: moaB (DVA44_16925); molybdopterin adenylyltransferase: DVA44_20480.
(5) Adenylated molybdopterin => Molybdoenzyme molybdenum cofactor. Adenylated molybdopterin + Molybdate <=> Molybdoenzyme molybdenum cofactor + AMP + H2O (R09735, EC 2.10.1.1). Catalysed by molybdopterin molybdotransferase: DVA44_16660.

Further reactions:
* 7,8-Dihydroneopterin 3'-triphosphate => 6-Pyruvoyltetrahydropterin. 7,8-Dihydroneopterin 3'-triphosphate <=> 6-Pyruvoyltetrahydropterin + Triphosphate (R04286, EC 4.2.3.12). Catalysed by 6-pyruvoyltetrahydropterin/6-carboxytetrahydropterin synthase: queD.
* 7,8-Dihydroneopterin 3'-triphosphate <=> 7,8-Dihydromonapterin 3'-triphosphate (R11082, EC 5.1.99.7). Catalysed by D-erythro-7,8-dihydroneopterin triphosphate epimerase: DVA44_06885.
* 7,8-Dihydroneopterin => 7,8-Dihydroxanthopterin. 7,8-Dihydroneopterin + Oxygen <=> 7,8-Dihydroxanthopterin + Formate + Glycolaldehyde (R11037, EC 1.13.11.81). Catalysed by 7,8-dihydroneopterin aldolase/epimerase/oxygenase: DVA44_03425.
* 7,8-Dihydroneopterin <=> 7,8-Dihydromonapterin (R11073, EC 5.1.99.8). Catalysed by 7,8-dihydroneopterin aldolase/epimerase/oxygenase: DVA44_03425.
* 7,8-Dihydromonapterin => 5,6,7,8-Tetrahydromonapterin. 5,6,7,8-Tetrahydromonapterin + NADP+ <=> 7,8-Dihydromonapterin + NADPH + H+ (R11019, EC 1.5.1.50). Catalysed by dihydromonapterin reductase / dihydrofolate reductase: DVA44_13045.
* Dihydrofolate <=> Folate. Dihydrofolate + NAD+ <=> Folate + NADH + H+ (R02235, EC 1.5.1.3). Catalysed by dihydrofolate reductase: DVA44_20355.
* Folate => Tetrahydrofolate. Tetrahydrofolate + 2 NAD+ <=> Folate + 2 NADH + 2 H+ (R00937, EC 1.5.1.3). Catalysed by dihydrofolate reductase: DVA44_20355.
* Tetrahydrofolate <=> THF-L-glutamate. ATP + Tetrahydrofolate + L-Glutamate <=> ADP + Orthophosphate + THF-L-glutamate (R00942, EC 6.3.2.17). Catalysed by dihydrofolate synthase / folylpolyglutamate synthase: DVA44_06825.
* Folate => Tetrahydrofolate. Tetrahydrofolate + 2 NADP+ <=> Folate + 2 NADPH + 2 H+ (R00940, EC 1.5.1.3). Catalysed by dihydrofolate reductase: DVA44_20355.
* Dihydrofolate <=> Folate. Dihydrofolate + NADP+ <=> Folate + NADPH + H+ (R02236, EC 1.5.1.3). Catalysed by dihydrofolate reductase: DVA44_20355.
* 7,8-Dihydrobiopterin => Tetrahydrobiopterin. Tetrahydrobiopterin + NADP+ <=> 7,8-Dihydrobiopterin + NADPH + H+ (R11765, EC 1.5.1.3). Catalysed by dihydrofolate reductase: DVA44_20355.
* Molybdoenzyme molybdenum cofactor => Guanylyl molybdenum cofactor. Molybdoenzyme molybdenum cofactor + GTP <=> Guanylyl molybdenum cofactor + Diphosphate (R11581, EC 2.7.7.77). Catalysed by molybdenum cofactor guanylyltransferase: DVA44_23495.
* Molybdoenzyme molybdenum cofactor => Cytidylyl molybdenum cofactor. Molybdoenzyme molybdenum cofactor + CTP <=> Cytidylyl molybdenum cofactor + Diphosphate (R11582, EC 2.7.7.76). Catalysed by molybdenum cofactor cytidylyltransferase: DVA44_15605.
* Chorismate => 4-Amino-4-deoxychorismate. Chorismate + L-Glutamine <=> 4-Amino-4-deoxychorismate + L-Glutamate (R01716, EC 2.6.1.85). Catalysed by para-aminobenzoate synthetase component II: DVA44_01855; para-aminobenzoate synthetase component I: DVA44_09450.
* 4-Amino-4-deoxychorismate => 4-Aminobenzoate. 4-Amino-4-deoxychorismate <=> 4-Aminobenzoate + Pyruvate (R05553, EC 4.1.3.38). Catalysed by 4-amino-4-deoxychorismate lyase: DVA44_14980.
* THF-polyglutamate <=> THF-polyglutamate. ATP + THF-polyglutamate(n) + L-Glutamate <=> ADP + Orthophosphate + THF-polyglutamate(n+1) (R04241, EC 6.3.2.17). Catalysed by dihydrofolate synthase / folylpolyglutamate synthase: DVA44_06825.

The pathway described above: Folate biosynthesis - Leclercia sp. W17
KEGG pathway lee00790
Class: Metabolism > Metabolism of cofactors and vitamins

Modules complete in this genome:
* Tetrahydrofolate biosynthesis, GTP => THF (M00126)
* Molybdenum cofactor biosynthesis, GTP => molybdenum cofactor (M00880)
* PreQ1 biosynthesis, GTP => 7-Aminomethyl-7-deazaguanine (M00988)
